# Proteasome - Streptomyces dangxiongensis
KEGG pathway sdd03050
Organism: Streptomyces dangxiongensis (Prokaryotes > Bacteria > Actinomycetota > Streptomyces)
Projected from a reference pathway through KEGG orthologs, so not all of it need apply to this organism.
Class: Genetic Information Processing > Folding, sorting and degradation

Genes:
  arc (D9753_28635): proteasome ATPase [K13527]
  prcA (D9753_28660): proteasome subunit alpha [K03432; EC 3.4.25.1]
